PpGpp biosynthesis in Paenibacillus protaetiae

Class: Purine metabolism. Proteins placed by automatic annotation (unreviewed entries).

Sub-pathway: ppGpp from GTP
Step 1 of 2: GTP diphosphokinase (EC 2.7.6.5). Genes: ET464_01110 (A0A4P6EZS4)
  GTP + ATP = guanosine 3'-diphosphate 5'-triphosphate + AMP [RHEA:22088]

Not placed at a step:
Other members. Genes: ET464_08180 (A0A4P6ETX9), ET464_13455 (A0A4V0YFQ3)
